Pathway: Tyrosine metabolism - Nocardioides jishulii
KEGG pathway noi00350
Organism: Nocardioides jishulii (Prokaryotes > Bacteria > Actinomycetota > Nocardioides)
Genes are placed on KEGG's reference pathway by orthology. The organism may not use every step.
Only part of this genome's gene assignments is listed here.
Class: Metabolism > Amino acid metabolism

## Tyrosine degradation, tyrosine => homogentisate (module M00044, partly present)
(1) L-Tyrosine <=> 3-(4-Hydroxyphenyl)pyruvate. L-Tyrosine + 2-Oxoglutarate <=> 3-(4-Hydroxyphenyl)pyruvate + L-Glutamate (R00734, EC 2.6.1.1, 2.6.1.9). Catalysed by aspartate aminotransferase: FCL41_14610; histidinol-phosphate aminotransferase: FCL41_00945, FCL41_06375.
(2) 3-(4-Hydroxyphenyl)pyruvate => Homogentisate. 3-(4-Hydroxyphenyl)pyruvate + Oxygen <=> Homogentisate + CO2 (R02521, EC 1.13.11.27). Catalysed by 4-hydroxyphenylpyruvate dioxygenase: hppD (FCL41_04280).
(3) Homogentisate => 4-Maleylacetoacetate. Homogentisate + Oxygen <=> 4-Maleylacetoacetate (R02519, EC 1.13.11.5). Catalysed by homogentisate 1,2-dioxygenase: FCL41_04100.
(4) 4-Maleylacetoacetate => 4-Fumarylacetoacetate. Reaction R03181.
(5) 4-Fumarylacetoacetate => Acetoacetate + Fumarate. Acetoacetate + Fumarate <=> 4-Fumarylacetoacetate + H2O (R01364, EC 3.7.1.2). Catalysed by fumarylacetoacetase: fahA (FCL41_04090).

## Further reactions
  Tyramine => 4-Hydroxyphenylacetaldehyde. Tyramine + H2O + Oxygen <=> 4-Hydroxyphenylacetaldehyde + Ammonia + Hydrogen peroxide (R02382, EC 1.4.3.4). Catalysed by monoamine oxidase: FCL41_01155.
  Maleylpyruvate <=> 3-Fumarylpyruvate (R03868, EC 5.2.1.4). Catalysed by maleylpyruvate isomerase: FCL41_16165.
  Succinate semialdehyde => Succinate. Succinate semialdehyde + NAD+ + H2O <=> Succinate + NADH + H+ (R00713, EC 1.2.1.16). Catalysed by succinate-semialdehyde dehydrogenase / glutarate-semialdehyde dehydrogenase: FCL41_07580, FCL41_13075.
  Succinate semialdehyde => Succinate. Succinate semialdehyde + NADP+ + H2O <=> Succinate + NADPH + H+ (R00714, EC 1.2.1.16, 1.2.1.79). Catalysed by succinate-semialdehyde dehydrogenase / glutarate-semialdehyde dehydrogenase: FCL41_07580, FCL41_13075.
  Dopamine => 3,4-Dihydroxyphenylacetaldehyde. Dopamine + H2O + Oxygen <=> 3,4-Dihydroxyphenylacetaldehyde + Ammonia + Hydrogen peroxide (R04300, EC 1.4.3.4). Catalysed by monoamine oxidase: FCL41_01155.
  3-Methoxytyramine => 3-Methoxy-4-hydroxyphenylacetaldehyde. 3-Methoxytyramine + H2O + Oxygen <=> 3-Methoxy-4-hydroxyphenylacetaldehyde + Hydrogen peroxide + Ammonia (R04890, EC 1.4.3.4). Catalysed by monoamine oxidase: FCL41_01155.
  L-Noradrenaline => 3,4-Dihydroxymandelaldehyde. L-Noradrenaline + H2O + Oxygen <=> 3,4-Dihydroxymandelaldehyde + Ammonia + Hydrogen peroxide (R02532, EC 1.4.3.4). Catalysed by monoamine oxidase: FCL41_01155.
  L-Normetanephrine => 3-Methoxy-4-hydroxyphenylglycolaldehyde. L-Normetanephrine + H2O + Oxygen <=> 3-Methoxy-4-hydroxyphenylglycolaldehyde + Ammonia + Hydrogen peroxide (R04893, EC 1.4.3.4). Catalysed by monoamine oxidase: FCL41_01155.
  L-Adrenaline => 3,4-Dihydroxymandelaldehyde. L-Adrenaline + H2O + Oxygen <=> 3,4-Dihydroxymandelaldehyde + Methylamine + Hydrogen peroxide (R02919, EC 1.4.3.4). Catalysed by monoamine oxidase: FCL41_01155.
  L-Metanephrine => 3-Methoxy-4-hydroxyphenylglycolaldehyde. L-Metanephrine + H2O + Oxygen <=> 3-Methoxy-4-hydroxyphenylglycolaldehyde + Hydrogen peroxide + Methylamine (R04894, EC 1.4.3.4). Catalysed by monoamine oxidase: FCL41_01155.
  3,4-Dihydroxyphenylethyleneglycol <=> 3,4-Dihydroxymandelaldehyde. 3,4-Dihydroxyphenylethyleneglycol + NAD+ <=> 3,4-Dihydroxymandelaldehyde + NADH + H+ (R04880, EC 1.1.1.1). Catalysed by alcohol dehydrogenase, propanol-preferring: FCL41_09030, FCL41_10565.
